Pathway: Sulfur metabolism - Roseovarius indicus
KEGG pathway rid00920
Organism: Roseovarius indicus (Prokaryotes > Bacteria > Alphaproteobacteria > Roseovarius)
Projected from a reference pathway through KEGG orthologs, so not all of it need apply to this organism.
Class: Metabolism > Energy metabolism

Sulfur is an essential element for life and the metabolism of organic sulfur compounds plays an important role in the global sulfur cycle. Sulfur occurs in various oxidation states ranging from +6 in sulfate to -2 in sulfide (H2S). Sulfate reduction can occur in both an energy consuming assimilatory pathway and an energy producing dissimilatory pathway. The assimilatory pathway, which is found in a wide range of organisms, produces reduced sulfur compounds for the biosynthesis of S-containing amino acids and does not lead to direct excretion of sulfide. In the dissimilatory pathway, which is restricted to obligatory anaerobic bacterial and archaeal lineages, sulfate (or sulfur) is the terminal electron acceptor of the respiratory chain producing large quantities of inorganic sulfide. Both pathways start from the activation of sulfate by reaction with ATP to form adenylyl sulfate (APS). In the assimilatory pathway APS is converted to 3'-phosphoadenylyl sulfate (PAPS) and then reduced to sulfite, and sulfite is further reduced to sulfide by the assimilatory sulfite reductase. In the dissimilatory pathway APS is directly reduced to sulfite, and sulfite is further reduced to sulfide by the dissimilatory sulfite reductase. The capacity for oxidation of sulfur is quite widespread among bacteria and archaea, comprising phototrophs and chemolithoautotrophs. The SOX (sulfur-oxidation) system is a well-known sulfur oxidation pathway and is found in both photosynthetic and non-photosynthetic sulfur-oxidizing bacteria. Green sulfur bacteria and purple sulfur bacteria carry out anoxygenic photosynthesis with reduced sulfur compounds such as sulfide and elemental sulfur, as well as thiosulfate (in some species with the SOX system), as the electron donor for photoautotrophic growth. In some chemolithoautotrophic sulfur oxidizers (such as Thiobacillus denitrificans), it has been suggested that dissimilatory sulfur reduction enzymes operate in the reverse direction, forming a sulfur oxidation pathway from sulfite to APS and then to sulfate.

Cysteine biosynthesis, serine => cysteine (module M00021, complete in this genome)
1) L-Serine => O-Acetyl-L-serine. L-Serine + Acetyl-CoA <=> O-Acetyl-L-serine + CoA (R00586, EC 2.3.1.30). Catalysed by serine O-acetyltransferase: cysE (RIdsm_02284).
2) O-Acetyl-L-serine + Hydrogen sulfide => L-Cysteine. O-Acetyl-L-serine + Hydrogen sulfide <=> L-Cysteine + Acetate (R00897, EC 2.5.1.47). Catalysed by cysteine synthase: cysK_2 (RIdsm_04609), cysK_1 (RIdsm_02913), cysK_3 (RIdsm_05139).

Assimilatory sulfate reduction, sulfate => H2S (module M00176, partly present)
1) Sulfate <=> Adenylyl sulfate. ATP + Sulfate <=> Diphosphate + Adenylyl sulfate (R00529, EC 2.7.7.4). Catalysed by sulfate adenylyltransferase: sat_cysC (RIdsm_04149).
2) Adenylyl sulfate => 3'-Phosphoadenylyl sulfate. Reaction R00509. No gene is listed for this step.
3) 3'-Phosphoadenylyl sulfate => Sulfite. Thioredoxin + 3'-Phosphoadenylyl sulfate <=> Thioredoxin disulfide + Sulfite + Adenosine 3',5'-bisphosphate (R02021, EC 1.8.4.8). Catalysed by phosphoadenosine phosphosulfate reductase: cysH (RIdsm_03224).
4) Sulfite <=> Hydrogen sulfide. Hydrogen sulfide + 3 NADP+ + 3 H2O <=> Sulfite + 3 NADPH + 3 H+ (R00858, EC 1.8.1.2). Catalysed by sulfite reductase (NADPH) flavoprotein alpha-component: cysJ (RIdsm_05872); sulfite reductase (NADPH) hemoprotein beta-component: sir (RIdsm_03223).

Dimethylsulfoniopropionate (DMSP) degradation, demethylation pathway, DMSP => methanethiol (module M00990, partly present)
1) S,S-Dimethyl-beta-propiothetin => 3-(Methylthio)propanoate. S,S-Dimethyl-beta-propiothetin + Tetrahydrofolate <=> 3-(Methylthio)propanoate + 5-Methyltetrahydrofolate (R10333, EC 2.1.1.269). Catalysed by dimethylsulfoniopropionate demethylase: dmdA_2 (RIdsm_03278).
2) 3-(Methylthio)propanoate => 3-(Methylthio)propanoyl-CoA. ATP + 3-(Methylthio)propanoate + CoA <=> AMP + Diphosphate + 3-(Methylthio)propanoyl-CoA (R10820, EC 6.2.1.44). Catalysed by 3-(methylthio)propionyl---CoA ligase: RIdsm_00980, RIdsm_00568, RIdsm_03937.
3) 3-(Methylthio)propanoyl-CoA => 3-(Methylthio)acryloyl-CoA. 3-(Methylthio)propanoyl-CoA + Acceptor <=> 3-(Methylthio)acryloyl-CoA + Reduced acceptor (R11130, EC 1.3.99.41). Catalysed by 3-(methylsulfanyl)propanoyl-CoA dehydrogenase: mmgC_14 (RIdsm_03927), mmgC_1 (RIdsm_00031).
4) 3-(Methylthio)acryloyl-CoA => Methanethiol + Acetaldehyde. Reaction R10936. No gene is listed for this step.

Further reactions
* Thiosulfate => Sulfate. Thiosulfate + 5 H2O + 8 Ferricytochrome c <=> 2 Sulfate + 8 Ferrocytochrome c + 10 H+ (R10151). Catalysed by L-cysteine S-thiosulfotransferase: RIdsm_01801; L-cysteine S-thiosulfotransferase: RIdsm_01798; S-sulfosulfanyl-L-cysteine sulfohydrolase: yfkN_4 (RIdsm_01802); sulfane dehydrogenase subunit SoxC: RIdsm_01803; sulfur-oxidizing protein SoxY: RIdsm_01799; sulfur-oxidizing protein SoxZ: RIdsm_01800; S-disulfanyl-L-cysteine oxidoreductase SoxD: RIdsm_01804.
* Hydrogen sulfide => Sulfur. Hydrogen sulfide + 2 Ferricytochrome c <=> Sulfur + 2 Ferrocytochrome c + 2 H+ (R09499, EC 1.8.2.3). Catalysed by sulfide dehydrogenase [flavocytochrome c] flavoprotein chain: fccB (RIdsm_01806).
* S,S-Dimethyl-beta-propiothetin <=> Dimethyl sulfide + Acrylic acid (R02574, EC 4.4.1.3). Catalysed by dimethylpropiothetin dethiomethylase: dddL (RIdsm_03057).
* 3'-Phosphoadenylyl sulfate => Adenylyl sulfate. 3'-Phosphoadenylyl sulfate + H2O <=> Adenylyl sulfate + Orthophosphate (R00508, EC 3.1.3.7). Catalysed by 3'(2'), 5'-bisphosphate nucleotidase: cysQ (RIdsm_05174).
* O-Succinyl-L-homoserine + Hydrogen sulfide => Succinate + L-Homocysteine. O-Succinyl-L-homoserine + Hydrogen sulfide <=> L-Homocysteine + Succinate (R01288, EC 2.5.1.48, 2.5.1.-). Catalysed by cystathionine gamma-synthase: metB (RIdsm_02594); O-succinylhomoserine sulfhydrylase: metZ (RIdsm_03472).
* Sulfite => Sulfate. Sulfite + Quinone + H2O <=> Sulfate + Hydroquinone (R11487, EC 1.8.5.6). Catalysed by sulfite dehydrogenase (quinone) subunit SoeA: ttrA (RIdsm_00345); sulfite dehydrogenase (quinone) subunit SoeB: ttrB (RIdsm_00347); sulfite dehydrogenase (quinone) subunit SoeC: RIdsm_00348.
* Methanethiol => Hydrogen sulfide. Methanethiol + Oxygen + H2O <=> Hydrogen sulfide + Formaldehyde + Hydrogen peroxide (R01851, EC 1.8.3.4). Catalysed by methanethiol oxidase: RIdsm_00433.
* Thiosulfate => Sulfite. Thiosulfate + Cyanide ion <=> Sulfite + Thiocyanate (R01931, EC 2.8.1.1). Catalysed by thiosulfate/3-mercaptopyruvate sulfurtransferase: sseA (RIdsm_04708).
* L-Homoserine => O-Succinyl-L-homoserine. Succinyl-CoA + L-Homoserine <=> CoA + O-Succinyl-L-homoserine (R01777, EC 2.3.1.46). Catalysed by homoserine O-succinyltransferase/O-acetyltransferase: metA (RIdsm_02831).

Modules complete in this genome
* Cysteine biosynthesis, serine => cysteine (M00021)
* Sulfur oxidation, SOX system, thiosulfate => sulfate (M00595)
